Photosynthesis > photophosphorylation > chlororespiration > NADH dehydrogenase-like (NDH) complex > assembly and maintenance > assembly factor (CRR42)
Lactuca sativa, MapMan bin assignment (PLAZA 5.0)

Identifier: 1.1.8.1.6.9
Parent bin: Photosynthesis > photophosphorylation > chlororespiration > NADH dehydrogenase-like (NDH) complex > assembly and maintenance

Genes assigned to this bin (3):
- Lsat_1_v5_gn_6_53880
- Lsat_1_v5_gn_5_53160
- Lsat_1_v5_gn_4_124761
